Organism: Cyphellophora attinorum. Proteins placed by automatic annotation (unreviewed entries).

Other members. Genes: AB675_2711 (A0A0N1HHC8)

Pathway: IMP biosynthesis via salvage pathway (purine metabolism) in Cyphellophora attinorum.
